Nucleotide salvage pathway in Bacteroides acidifaciens ERR2221208
Subsystem of AGORA2 Bacteroides acidifaciens ERR2221208, a genome-scale metabolic model of Bacteroides acidifaciens ERR2221208, version 2.01. It holds 4 reactions and 3 genes.

1. Adenine Phosphoribosyltransferase (ADPT), EC 2.4.2.7, 2.4.2.8
   Adenine + 5-Phospho-alpha-D-ribose 1-diphosphate -> AMP + Diphosphate  (cytosol)
   Genes: ERR2221208.contigs.RAST.CDS.4118

2. Guanine Phosphoribosyltransferase (GUAPRT), EC 2.4.2.22, 2.4.2.7, 2.4.2.8
   Guanine + 5-Phospho-alpha-D-ribose 1-diphosphate -> GMP + Diphosphate  (cytosol)
   Genes: ERR2221208.contigs.RAST.CDS.3072

3. Hypoxanthine Phosphoribosyltransferase (Hypoxanthine) (HXPRT), EC 2.4.2.8
   Hypoxanthine + 5-Phospho-alpha-D-ribose 1-diphosphate -> IMP + Diphosphate  (cytosol)
   Genes: ERR2221208.contigs.RAST.CDS.3072

4. uracil phosphoribosyltransferase (UPPRT), EC 2.4.2.9
   5-Phospho-alpha-D-ribose 1-diphosphate + uracil -> Diphosphate + UMP  (cytosol)
   Genes: ERR2221208.contigs.RAST.CDS.1585 and unknown gene